EMBL GEMs Catenulispora acidiphila DSM 44928, a genome-scale metabolic model of Catenulispora acidiphila DSM 44928: subsystems with one or two reactions
The model file names no subsystems; reactions are grouped by the subsystem or pathway that their identifiers have in BiGG, VMH, KEGG or MetaCyc, so a group may be only a fragment of its pathway.

1. Dehydrogluconokinase, EC 2.7.1.13
   ATP + 2 H+ + 2-Dehydro-D-gluconate → ADP + 6-Phospho-2-dehydro-D-gluconate  (cytosol)
   Genes: WP_012784952.1
2. Phosphogluconate 2 dehydrogenase, EC 1.1.1.43
   NADPH + 6-Phospho-2-dehydro-D-gluconate ⇌ 6-Phospho-D-gluconate + 2 H+ + NADP+  (cytosol)
   Genes: WP_041540463.1
Subsystem: Glycolysis

1. 3-oxoadipyl-CoA thiolase, EC 2.3.1.174
   CoA + 3-Oxoadipyl-CoA → Acetyl-CoA + Succinyl-CoA  (cytosol)
   Genes: WP_012785587.1 or WP_015794766.1
Subsystem: Benzoate degradation

1. 4-Aminobutyraldehyde:NAD+ oxidoreductase, EC 1.2.1.3
   4-Aminobutanal + H2O + NADP+ → 4-Aminobutanoate + 2 H+ + NADPH  (cytosol)
   Genes: WP_015793119.1
Subsystem: Urea cycle and metabolism of amino groups

1. Phosphoacetylglucosamine mutase, EC 5.4.2.3
   N-Acetyl-D-glucosamine 6-phosphate ⇌ N-Acetyl-D-glucosamine 1-phosphate  (cytosol)
   Genes: WP_012785198.1
Subsystem: Aminosugars metabolism

1. Adenylate kinase (d form)
   DAMP + DATP ⇌ 2 DADP  (cytosol)
   Genes: WP_012785179.1
2. Sulfate adenylyltransferase, EC 2.7.7.4
   ATP + H+ + Sulfate → Adenosine 5'-phosphosulfate + Diphosphate  (cytosol)
   Genes: WP_015794850.1 and WP_015794890.1
Subsystem: Nucleotides

1. Adenosine kinase
   Adenosine + GTP → AMP + GDP + H+  (cytosol)
   Genes: WP_012785880.1
2. Adenosine kinase
   Adenosine + DGTP → AMP + DGDP + H+  (cytosol)
   Genes: WP_012785880.1
Subsystem: Purine synthesis

1. Acetamide transport, extracellular
   Acetamide [extracellular space] ⇌ Acetamide [cytosol]
Subsystem: Transport of unknown mechanism

1. 4 amino 5 hydroxymethyl 2 methylpyrimidine synthetase
   5-amino-1-(5-phospho-D-ribosyl)imidazole + 2 H+ → 4-Amino-5-hydroxymethyl-2-methylpyrimidine + Glycolaldehyde + Phosphate  (cytosol)
   Genes: WP_015797350.1
Subsystem: Thiamine metabolism

1. 4 amino 5 hydroxymethyl 2 methylpyrimidine synthetase
   5-amino-1-(5-phospho-D-ribosyl)imidazole + H2O → 4-Amino-5-hydroxymethyl-2-methylpyrimidine + Glycolaldehyde + 0.5 O2 + Phosphate  (cytosol)
   Genes: WP_015797350.1
2. Biotin synthase, EC 2.8.1.6
   Dethiobiotin + 2 Sulfur → Biotin + H+ + Hydrogen sulfide  (cytosol)
   Genes: WP_015793188.1
Subsystem: Coenzymes and prosthetic groups

1. Phosphoribosylaminoimidazole carboxylase, EC 4.1.1.21
   5-amino-1-(5-phospho-D-ribosyl)imidazole + CO2 ⇌ 5-amino-1-(5-phospho-D-ribosyl)imidazole-4-carboxylate + H+  (cytosol)
   Genes: (WP_012785069.1 and WP_083795517.1) or (WP_015796153.1 and WP_083795517.1)
Subsystem: IMP Biosynthesis

1. Alcohol dehydrogenase  glycerol  NADP, EC 1.1.1.72
   D-Glyceraldehyde + H+ + NADPH → Glycerol + NADP+  (cytosol)
   Genes: WP_012785634.1 or WP_049872110.1
2. D-Glyceraldehyde dehydrogenase, EC 1.2.1.3
   D-Glyceraldehyde + H2O + NAD+ → (R)-Glycerate + 2 H+ + NADH  (cytosol)
   Genes: WP_015793119.1 or WP_041541109.1
Subsystem: Glycerolipid metabolism

1. S-adenosylmethione:2-demthylmenaquinone methyltransferase (menaquinone 8)
   2-Demethylmenaquinone 8 + S-Adenosyl-L-methionine + H+ → S-Adenosyl-L-homocysteine + Menaquinol 8  (cytosol)
   Genes: WP_015796603.1
Subsystem: Ubiquinone Biosynthesis

1. Aspartate 4-decarboxylase, EC 4.1.1.12
   L-Aspartate + H+ → L-Alanine + CO2  (cytosol)
   Genes: WP_012786159.1
Subsystem: Alanine, aspartate and glutamate metabolism

1. Betaine-aldehyde dehydrogenase, EC 1.2.1.8
   Betaine aldehyde + H2O + NAD+ → Glycine betaine + 2 H+ + NADH  (cytosol)
   Genes: WP_012786344.1 or WP_015795043.1
2. Glycine-cleavage complex, EC 1.4.4.2
   Glycine + H+ + Lipoylprotein → CO2 + S Aminomethyldihydrolipoylprotein  (cytosol)
   Genes: WP_083796118.1 or (WP_012786245.1 and WP_012786246.1)
Subsystem: Glycine, serine and threonine metabolism

1. Betaine-aldehyde dehydrogenase, EC 1.2.1.8
   Betaine aldehyde + H2O + NADP+ → Glycine betaine + 2 H+ + NADPH  (cytosol)
   Genes: WP_015795043.1
Subsystem: Alternate Carbon and Nitrogen source, Amines and Polyamines Metabolism

1. R R  butanediol dehydrogenase, EC 1.1.1.4
   NAD+ + R R 2 3 Butanediol ⇌ H+ + NADH + R Acetoin  (cytosol)
   Genes: WP_015793539.1
2. HCO3 equilibration reaction, EC 4.2.1.1
   CO2 + H2O ⇌ H+ + Bicarbonate  (cytosol)
   Genes: WP_012786980.1 or WP_015793589.1 (can also be spontaneous)
Subsystem: Butanoate metabolism

1. DCTP deaminase, EC 3.5.4.13
   CTP + H+ + H2O → Ammonium + UTP  (cytosol)
   Genes: WP_015797333.1
2. Thymidylate synthase (FAD dependent), EC 2.1.1.148
   DUMP + H+ + 5,10-Methylenetetrahydrofolate + NADPH → DTMP + NADP+ + 5,6,7,8-Tetrahydrofolate  (cytosol)
   Genes: WP_049872161.1
Subsystem: Pyrimidine metabolism

1. 2-dehydro-3-deoxy-D-gluconate transport via proton symport, reversible
   2-Dehydro-3-deoxy-D-gluconate [extracellular space] + H+ [extracellular space] ⇌ 2-Dehydro-3-deoxy-D-gluconate [cytosol] + H+ [cytosol]
2. D sorbitol transport in via proton symport
   H+ [extracellular space] + D-Sorbitol [extracellular space] → H+ [cytosol] + D-Sorbitol [cytosol]
Subsystem: Secondary transporters

1. Dihydroneopterin aldolase
   Dihydroneopterin → Glycolaldehyde + 2 Amino 4 hydroxy 6 hydroxymethyl 7 8 dihydropteridine  (cytosol)
   Genes: WP_015796968.1
2. PABB, EC 2.6.1.85
   Chorismate + Ammonium → 4-amino-4-deoxychorismate + H2O  (cytosol)
   Genes: WP_041541524.1
Subsystem: Folate biosynthesis

1. DHORD3, EC 1.3.3.1
   (S)-Dihydroorotate + Menaquinone 6 ⇌ Orotate + Menaquinol 6  (cytosol)
   Genes: WP_041541594.1
Subsystem: UTP/CTP de novo Synthesis

1. Endoglucanase (beta-1,4 glc) (extracellular)
   124 H2O + Celluose (n=500 repeating units, beta-1,4 glc) → 125 Cellulose (n=4 repeating units)  (extracellular space)
   Genes: WP_015795257.1
Subsystem: Cellulose Metabolism

1. Formate dehydrogenase, EC 1.2.1.2
   Formate + NAD+ → CO2 + NADH  (cytosol)
   Genes: WP_012785058.1 and WP_015794185.1
Subsystem: Methane metabolism

1. Flavodoxin reductase (NADPH)
   2 Flavodoxin semi oxidized + NADPH → 2 Flavodoxin reduced + H+ + NADP+  (cytosol)
Subsystem: Iron uptake and metabolism

1. Ferredoxin---NADP+ reductase, EC 1.18.1.2
   H+ + NADP+ + 2 Reduced ferredoxin ⇌ NADPH + 2 Oxidized ferredoxin  (cytosol)
2. Mehler reaction, EC 1.6.3.2
   H+ + NADPH + 0.5 O2 → H2O + NADP+  (cytosol)
   Genes: WP_015797291.1
Subsystem: Photosynthesis

1. FRDO, EC 1.18.1.2
   NADP+ + Reduced ferredoxin ⇌ H+ + NADPH + Oxidized ferredoxin  (cytosol)
   Genes: WP_015796220.1 and WP_015796221.1
Subsystem: Respiratory chain

1. Glycine cleavage complex, EC 2.1.2.10
   5,6,7,8-Tetrahydrofolate + S Aminomethyldihydrolipoylprotein → 5,10-Methylenetetrahydrofolate + Ammonium + Dihydrolipolprotein  (cytosol)
   Genes: WP_012786050.1
Subsystem: One carbon pool by folate

1. Glutathione peridoxase, EC 1.11.1.9
   2 Reduced glutathione + Hydrogen peroxide → Oxidized glutathione + 2 H2O  (cytosol)
   Genes: WP_012785237.1
Subsystem: Glutathione metabolism

1. Hydroxymethylglutaryl-CoA lyase, EC 4.1.3.4
   Hydroxymethylglutaryl CoA → Acetoacetate + Acetyl-CoA  (cytosol)
   Genes: WP_012785046.1
Subsystem: Terpenoid backbone biosynthesis

1. B-ketoacyl synthetase (palmitate, n-C16:0), EC 2.3.1.85
   Acetyl-CoA + 20 H+ + 7 Malonyl-CoA + 14 NADPH → 7 CO2 + 8 CoA + 6 H2O + Hexadecanoate (n-C16:0) + 14 NADP+  (cytosol)
   Genes: WP_012784616.1 and WP_015795381.1
Subsystem: Fatty acid elongation

1. Potassium transport out via proton antiport
   Potassium [cytosol] + H+ [extracellular space] → H+ [cytosol] + Potassium [extracellular space]
   Genes: WP_015793424.1
2. Nitrite transport, extracellular
   Nitrite [cytosol] → Nitrite [extracellular space]
   Genes: WP_015794756.1
Subsystem: Channel-type facilitator

1. Laminaribiase
   H2O + Laminaribiose → 2 D-Glucose  (cytosol)
   Genes: WP_015792448.1 or WP_015792472.1
2. Laminarinase (extracellular)
   14 H2O + Laminarin (n=30 repeat units, beta -1,3 glc) → 15 Laminaribiose  (extracellular space)
   Genes: WP_015795224.1
Subsystem: Laminarine Metabolism

1. Myo Inositol 1 phosphate synthase, EC 5.5.1.4
   D-Glucose 6-phosphate → 1D-myo-Inositol 1-phosphate  (cytosol)
   Genes: WP_012784595.1
Subsystem: Inositol phosphate metabolism

1. Methylmalonate-semialdehyde dehydrogenase (propanol), EC 1.2.1.87
   CoA + NAD+ + Propanal ⇌ H+ + NADH + Propanoyl-CoA  (cytosol)
   Genes: WP_015795645.1
Subsystem: 1 2 Propanediol Catabolism

1. Methylmalonate-semialdehyde dehydrogenase (malonic semialdehyde), EC 1.2.1.27
   CoA + Malonate semialdehyde + NAD+ → Acetyl-CoA + CO2 + NADH  (cytosol)
   Genes: WP_015795645.1
Subsystem: Inositol Metabolism

1. Nicotinate-mononucleotide adenylyltransferase, EC 6.3.5.1
   ATP + Deamino-NAD+ + L-Glutamine + H2O → AMP + L-Glutamate + H+ + NAD+ + Diphosphate  (cytosol)
   Genes: WP_015793802.1
Subsystem: NAD Metabolism

1. NAPRTase, EC 2.4.2.11
   H+ + Nicotinate + 5-Phospho-alpha-D-ribose 1-diphosphate → Nicotinate D-ribonucleotide + Diphosphate  (cytosol)
   Genes: WP_012785706.1
Subsystem: Nicotinate and nicotinamide metabolism

1. Nucleoside diphosphate kinase  ATPIDP, EC 2.7.4.6
   ATP + IDP → ADP + ITP  (cytosol)
   Genes: WP_012786542.1
Subsystem: Purine metabolism

1. Ammomnium proton dissociation
   H+ + Ammonia ⇌ Ammonium  (cytosol)
   Genes: none (spontaneous)
Subsystem: Other

1. Nucleoside-triphosphatase (ATP), EC 3.6.4.9
   ATP + H2O → ADP + H+ + Phosphate  (cytosol)
   Genes: WP_012786634.1 or WP_015795008.1 or WP_015796439.1
2. ATP maintenance requirement, EC 3.6.1.15, 3.6.1.3, 3.6.1.5
   ATP + H2O → ADP + H+ + Phosphate  (cytosol)
   Genes: none (spontaneous)
Subsystem: Biomass and maintenance functions

1. Pyruvate dehydrogenase (lipoamide), EC 1.2.4.1
   H+ + Pyruvate + Lipoamide → CO2 + S-Acetyldihydrolipoamide  (cytosol)
   Genes: WP_012786690.1 or (WP_015794753.1 and WP_083795877.1)
2. Pyruvate dehydrogenase (dihydrolipoamide) reversible, EC 2.3.1.12
   CoA + S-Acetyldihydrolipoamide ⇌ Acetyl-CoA + Dihydrolipoamide  (cytosol)
   Genes: WP_015794752.1
Subsystem: Gluconeogenesis

1. Polyphosphate kinase
   ATP + Diphosphate → ADP + Inorganic triphosphate  (cytosol)
   Genes: WP_015795941.1 or WP_083795983.1
2. Polyphosphate kinase
   ATP + Phosphate → ADP + Diphosphate  (cytosol)
   Genes: WP_015795941.1
Subsystem: Respiration

1. 4'-Phosphopantothenate:L-cysteine ligase, EC 6.3.2.5
   D-4'-Phosphopantothenate + ATP + L-Cysteine → N-((R)-4-Phosphopantothenoyl)-L-cysteine + AMP + H+ + Diphosphate  (cytosol)
   Genes: WP_015793931.1
Subsystem: CoA Biosynthesis

1. Pyridoxine oxidase, EC 1.4.3.5
   O2 + Pyridoxine → Hydrogen peroxide + Pyridoxal  (cytosol)
   Genes: WP_012785210.1 or WP_015797325.1
Subsystem: Vitamin B6 metabolism

1. Pyridoxal oxidase, EC 1.4.3.5
   2 Hydrogen peroxide + Pyridoxamine → 2 H2O + Ammonium + 0.5 O2 + Pyridoxal  (cytosol)
   Genes: WP_015797325.1
Subsystem: Pyridoxine Metabolism

1. Raffinose hydrolase, EC 3.2.1.26
   H2O + Raffinose → D-Fructose + Melibiose  (periplasm)
Subsystem: Alternate Carbon source

1. SHCHCS
   Isochorismate + Succinic semialdehyde → 2-Succinyl-6-hydroxy-2,4-cyclohexadiene-1-carboxylate + Pyruvate  (cytosol)
2. SHCHF2
   Fe2+ + Sirohydrochlorin 2 → 2 H+ + Siroheme  (cytosol)
   Genes: WP_012786532.1
Subsystem: Cofactor Metabolism

1. Succinyl-coA reductase (NADPH), EC 1.2.1.76
   H+ + NADPH + Succinyl-CoA ⇌ CoA + NADP+ + Succinic semialdehyde  (cytosol)
   Genes: WP_015792996.1
Subsystem: Oxidoreduction of electron transfer metabolites

1. Hydrogen peroxide reductase (thioredoxin), EC 1.11.1.16
   Hydrogen peroxide + Reduced thioredoxin → 2 H2O + Oxidized thioredoxin  (cytosol)
   Genes: (WP_012785495.1 and WP_015796099.1) or (WP_012785559.1 and WP_015796099.1) or (WP_015795013.1 and WP_015796099.1)
Subsystem: Cofactor and Prosthetic Group Metabolism

1. Tryptophan transaminase, EC 2.6.1.27
   2-Oxoglutarate + L-Tryptophan ⇌ L-Glutamate + Indolepyruvate  (cytosol)
   Genes: WP_012786580.1 or WP_012787650.1 or WP_012787654.1 or WP_012787656.1 or WP_015793959.1 or WP_015797584.1 or WP_083796082.1
Subsystem: Tryptophan metabolism

1. Urease, EC 3.5.1.5
   2 H+ + H2O + Urea → CO2 + 2 Ammonium  (cytosol)
   Genes: WP_015795020.1 and WP_015795022.1 and WP_041540569.1
Subsystem: UREA CYCLE

1. Uricase, EC 1.7.3.3
   2 H2O + O2 + Urate → Allantoin + CO2 + Hydrogen peroxide  (cytosol)
   Genes: WP_015793328.1
Subsystem: Nucleotides and nucleic acids

1. Toluene monooxygenase  pWW0, EC 1.14.13, 1.14.13.
   H+ + NADH + O2 + Toluene → H2O + NAD+ + Benzyl alcohol  (cytosol)
   Genes: WP_012785590.1 and WP_015796923.1
Subsystem: Aromatic Compounds Degradation, Toluene Pathway